# Amino acid metabolism > biosynthesis > shikimate family > shikimate pathway > shikimate kinase

Organism: Spirodela polyrhiza
Source: MapMan bin assignment (PLAZA 5.0)

Genes assigned to this bin (2):
- Spipo9G0059000
- Spipo15G0004200

Identifier: 4.1.5.1.4
Parent bin: Amino acid metabolism > biosynthesis > shikimate family > shikimate pathway
